A KEGG organism pathway
Organism: Pseudomonas thivervalensis (Prokaryotes > Bacteria > other Gammaproteobacteria > Pseudomonas)
The steps and any description are KEGG's general ones. This genome's genes are matched to them by orthology.
Only part of this genome's gene assignments is listed here.

## Reactions
  gamma-L-Glutamyl-L-cysteine => Glutathione. ATP + gamma-L-Glutamyl-L-cysteine + Glycine <=> ADP + Orthophosphate + Glutathione (R00497, EC 6.3.2.3). Catalysed by glutathione synthase: CE140_26580.
  Cys-Gly => Glycine + L-Cysteine. Cys-Gly + H2O <=> L-Cysteine + Glycine (R00899, EC 3.4.11.2). Catalysed by aminopeptidase N: pepN (CE140_03390).
  R-S-Cysteinylglycine => S-Substituted L-cysteine + Glycine. R-S-Cysteinylglycine + H2O <=> S-Substituted L-cysteine + Glycine (R04951, EC 3.4.11.2). Catalysed by aminopeptidase N: pepN.
  NADP+ => NADPH. 6-Phospho-D-gluconate + NADP+ <=> D-Ribulose 5-phosphate + CO2 + NADPH + H+ (R01528, EC 1.1.1.44). Catalysed by 6-phosphogluconate dehydrogenase: gnd (CE140_06540).
  NADP+ => NADPH. beta-D-Glucose 6-phosphate + NADP+ <=> D-Glucono-1,5-lactone 6-phosphate + NADPH + H+ (R02736, EC 1.1.1.363, 1.1.1.49). Catalysed by glucose-6-phosphate 1-dehydrogenase: CE140_06535.

Name of this pathway: Glutathione metabolism - Pseudomonas thivervalensis
KEGG pathway pthv00480
Class: Metabolism > Metabolism of other amino acids
